Organism: Dyella thiooxydans. Proteins placed by automatic annotation (unreviewed entries).

Sub-pathway: 7,8-dihydroneopterin triphosphate from GTP
Step 1 of 1: GTP cyclohydrolase I (EC 3.5.4.16). Genes: folE2 (ATSB10_16500, A0A160N0W0), folE (ATSB10_33440, A0A160N572)
  GTP + H2O = 7,8-dihydroneopterin 3'-triphosphate + formate + H(+) [RHEA:17473]

Pathway: 7,8-dihydroneopterin triphosphate biosynthesis (cofactor biosynthesis) in Dyella thiooxydans.
